Organism: Acinetobacter puyangensis. Proteins placed by automatic annotation (unreviewed entries).

Member: cysteine desulfurase (EC 2.8.1.7). Genes: iscS (SAMN05421731_10671, A0A240EBB8)
  (sulfur carrier)-H + L-cysteine = (sulfur carrier)-SH + L-alanine [RHEA:43892]

Pathway: iron-sulfur cluster biosynthesis (cofactor biosynthesis) in Acinetobacter puyangensis.
